Arginine and proline metabolism in Lactobacillus equicursoris 66c
Subsystem of AGORA2 Lactobacillus equicursoris 66c, a genome-scale metabolic model of Lactobacillus equicursoris 66c, version 2.01. It holds 7 reactions and 7 genes.
Reactions are grouped by the subsystem they have in other AGORA2 strains.

1. 5-deoxyadenosine nuclosidase
   5-Deoxyadenosine + H2O => 5-deoxyribose + Adenine  (cytoplasm)

2. Arginine deiminase, EC 3.5.3.6
   L-arginine + H2O => L-citrulline + Ammonium  (cytoplasm)
   Genes: BN146_RS00220

3. Carbamate kinase, EC 2.7.2.2
   ATP + CO2 + Ammonium <=> ADP + Carbamoyl phosphate + 2 H+  (cytoplasm)
   Genes: BN146_RS00215

4. L-Erythro-4-Hydroxyglutamate:2-Oxoglutarate Aminotransferase, EC 2.6.1.1
   2-Oxoglutarate + erythro-4-hydroxy-L-glutamate(1-) => 4-hydroxy-2-oxoglutarate(2-) + L-glutamate  (cytoplasm)
   Genes: BN146_RS02555 or BN146_RS11020

5. glutamate 5-kinase, EC 2.7.2.11
   ATP + L-glutamate => ADP + L-Glutamate 5-phosphate  (cytoplasm)
   Genes: BN146_RS10005

6. Glutamate-5-semialdehyde dehydrogenase, reversible, EC 1.2.1.41
   L-Glutamate 5-phosphate + H+ + NADPH <=> L-Glutamate 5-semialdehyde + NADP+ + phosphate  (cytoplasm)
   Genes: BN146_RS10010

7. methylthioadenosine nucleosidase, EC 3.2.2.16
   5-Methylthioadenosine + H2O => 5-Methylthio-D-ribose + Adenine  (cytoplasm)
   Genes: BN146_RS09355 and BN146_RS09355

Genes: BN146_RS00220, BN146_RS00215, BN146_RS02555, BN146_RS11020, BN146_RS10010, BN146_RS10005, BN146_RS09355